Translation factors in Arachidicoccus soli KIS59-12

Genome GCF_003600625.1 (Bacteroidota); 12 of 21 orthologous groups present.

- SUI1, Translation initiation factor 1 (eIF-1/SUI1) (COG0023): D6B99_RS02615 (WP_119984804.1, 115 aa)
- TufA, Translation elongation factor EF-Tu, a GTPase (COG0050): D6B99_RS03455 (WP_119985113.1, 395 aa)
- Pth, Peptidyl-tRNA hydrolase (COG0193; EC 3.1.1.29): D6B99_RS08315 (WP_119986915.1, 193 aa)
- PrfA, Protein chain release factor RF1 (COG0216): D6B99_RS16795 (WP_119990564.1, 355 aa)
- Efp, Translation elongation factor P (EF-P)/translation initiation factor 5A (eIF-5A) (COG0231): D6B99_RS02020 (WP_119984584.1, 188 aa)
- Tsf, Translation elongation factor EF-Ts (COG0264): D6B99_RS14755 (WP_119989803.1, 274 aa)
- InfC, Translation initiation factor IF-3 (COG0290): D6B99_RS11505 (WP_119988489.1, 196 aa)
- InfA, Translation initiation factor IF-1 (COG0361): D6B99_RS13680 (WP_066208999.1, 72 aa)
- FusA, Translation elongation factor EF-G, a GTPase (COG0480): D6B99_RS13330 (WP_205569526.1, 718 aa)
- InfB, Translation initiation factor IF-2, a GTPase (COG0532): D6B99_RS15840 (WP_119990196.1, 1004 aa)
- PrfB, Protein chain release factor PrfB (COG1186): D6B99_RS06065 (WP_119986087.1, 132 aa), D6B99_RS10340 (WP_205569505.1, 360 aa)
- PrfC, Peptide chain release factor RF-3 (COG4108): D6B99_RS02590 (WP_119984794.1, 527 aa)
Not found in this genome: SUI2 (COG1093), GCD2 (COG1184), eRF1 (COG1503), GCD7 (COG1601), TIF6 (COG1976), EFB1 (COG2092), SelB (COG3276), TEF1 (COG5256), GCD11 (COG5257)
